Dimethylallyl diphosphate biosynthesis in Chelonia mydas

Class: Isoprenoid biosynthesis. Proteins placed by automatic annotation (unreviewed entries).

Sub-pathway: dimethylallyl diphosphate from isopentenyl diphosphate
Step 1 of 1: isopentenyl-diphosphate Delta-isomerase (EC 5.3.3.2). Genes: UY3_01637 (M7CJD8)
  isopentenyl diphosphate = dimethylallyl diphosphate [RHEA:23284]
